Solute transport > carrier-mediated transport > APC superfamily > APC family
Oryza sativa ssp. japonica, MapMan bin assignment (PLAZA 5.0)

Identifier: 24.2.3.5
Parent bin: Solute transport > carrier-mediated transport > APC superfamily
Child terms with annotated genes: Solute transport > carrier-mediated transport > APC superfamily > APC family > amino acid transporter (LAT) (7); Solute transport > carrier-mediated transport > APC superfamily > APC family > cationic amino acid transporter (CAT) (10); Solute transport > carrier-mediated transport > APC superfamily > APC family > gamma-aminobutyric acid transporter (GABP) (7)

Solute transport > carrier-mediated transport > APC superfamily > APC family > amino acid transporter (LAT) (7):
LOC4330433, LOC4332954, LOC4333307, LOC4352634, OsLAT2, OsLAT3, OsLAT4

Solute transport > carrier-mediated transport > APC superfamily > APC family > cationic amino acid transporter (CAT) (10):
LOC4330195, LOC4352779, LOC4325538, LOC4349818, LOC4348708, LOC4336552, LOC4333602, LOC107275890, LOC4341225, LOC4352828

Solute transport > carrier-mediated transport > APC superfamily > APC family > gamma-aminobutyric acid transporter (GABP) (7):
LOC4324220 LOC4325822 LOC4325823 LOC4325824 LOC4326066 LOC4335899 LOC9268868
